EMBL GEMs Mycobacterium aromaticivorans JS19b1 JCM 16368: Sulfur metabolism
Organism: Mycobacterium aromaticivorans JS19b1 JCM 16368
4 reactions and 4 genes.
The model file names no subsystems; reactions are grouped by the subsystem or pathway that their identifiers have in BiGG, VMH, KEGG or MetaCyc, so a group may be only a fragment of its pathway.

1. FMNH2 dependent monooxygenase (FDMOtau)
   Reduced FMN + O2 + Taurine → Aminoacetaldehyde + FMN + H+ + H2O + Sulfite  (cytosol)
   Genes: WP_036345372.1

2. Aminoacetaldehyde oxidation (ALDD31)
   Aminoacetaldehyde + H2O + NAD+ → Glycine + 2 H+ + NADH  (cytosol)
   Genes: WP_036343154.1

3. MSHAMID
   H2O + Bimane conjugated mycothiol (mtb) → 1D-myo-inositol 2-deoxy-D-glucopyranoside + Acetyl-cystine-bimane  (cytosol)
   Genes: WP_036343647.1

4. Mycothiol synthase (MSHS)
   Acetyl-CoA + Cys-1D-myo-inositol 2-deoxy-D-glucopyranoside → CoA + Mycothiol (reduced)  (cytosol)
   Genes: WP_036341563.1